L-proline degradation into L-glutamate in Algoriella xinjiangensis

Class: Amino-acid degradation. Proteins placed by automatic annotation (unreviewed entries).

Sub-pathway: L-glutamate from L-proline
Step 2 of 2: L-glutamate gamma-semialdehyde dehydrogenase (EC 1.2.1.88). Genes: SAMN05421738_10551 (A0A1I4VBT8)
  L-glutamate 5-semialdehyde + NAD(+) + H2O = L-glutamate + NADH + 2 H(+) [RHEA:30235]
